UDP-α-D-galacturonate biosynthesis I (from UDP-D-glucuronate)

Organism: Zea mays Ky21
Source: MaizeGDB_E2P2_Ky21 E2P2 pathway table (computationally predicted pathway/genome database)

Reactions in order:
1. UDP-α-D-glucuronate => UDP-α-D-galacturonate (EC 5.1.3.6; UDP-GLUCURONATE-4-EPIMERASE-RXN)
   enzyme: UDP-glucuronate 4-epimerase, encoded by Zm00031ab011140, Zm00031ab037800, Zm00031ab061980, Zm00031ab105080, Zm00031ab167570, Zm00031ab181400, Zm00031ab200170, Zm00031ab262950, Zm00031ab268390, Zm00031ab289250, Zm00031ab298530, Zm00031ab330870, Zm00031ab364370, Zm00031ab389010, Zm00031ab414470

Genes (15): Zm00031ab011140, Zm00031ab037800, Zm00031ab061980, Zm00031ab105080, Zm00031ab167570, Zm00031ab181400, Zm00031ab200170, Zm00031ab262950, Zm00031ab268390, Zm00031ab289250, Zm00031ab298530, Zm00031ab330870, Zm00031ab364370, Zm00031ab389010, Zm00031ab414470

Identifier: PWY-4861
Synonyms: UDP-galacturonic acid biosynthesis; UDP-GalA biosynthesis; UDP-D-galacturonate biosynthesis I (from UDP-D-glucuronate)
Pathway class: UDP-sugar Biosynthesis
Evidence in the reference record: computational

Summary (from the reference record of this pathway):
General Information: Galacturonate (GalA) is a major sugar residue of plant polysaccharides and a minor component of some plant arabinogalactan proteins [PMID 8727785]. GalA is also found in various cell-surface polysaccharides of different Gram-negative and Gram-positive bacteria (for review, see [PMID 15563616]). The incorporation of GalA into those polysaccharides is performed by transfer of the GalA residue from its activated nucleotide-sugar form: UDP-α-D-galacturonate (UDP-GalA). This nucleotide sugar is formed through the conversion of UDP-α-D-glucuronate (UDP-GlcA) to UDP-GalA by a nucleotide-sugar 4-epimerase. For some plants, the UDP-α-D-glucuronate biosynthesis (from myo-inositol) leading to the formation of UDP-GlcA from myo-inositol was shown to be a major source of UDP-GalA. However, myo-inositol is not always a quantitatively important source of carbon for cell wall uronide and pentose units.
